Organism: Homo sapiens

Components:
CYB5R3 (NADH-cytochrome b5 reductase 3, UniProt P00387)
ARL6IP1 (ADP-ribosylation factor-like protein 6-interacting protein 1, UniProt Q15041)
SVOPL (Putative transporter SVOPL, UniProt Q8N434)
RTN4 (Reticulon-4, UniProt Q9NQC3)

hu.MAP: huMAP3_09139.1
Evidence: machine learning method evidence used in automatic assertion (ECO:0008004)

Complex: Predicted complex ARL6IP1-CYB5R3-RTN4-SVOPL
Complex Portal accession: CPX-21338